A KEGG organism pathway
Organism: Bartonella harrusi (Prokaryotes > Bacteria > Alphaproteobacteria > Bartonella)
The steps and any description are KEGG's general ones. This genome's genes are matched to them by orthology.
Only part of this genome's gene assignments is listed here.

Reactions:
(Z)-But-2-ene-1,2,3-tricarboxylate <=> (2S,3R)-3-Hydroxybutane-1,2,3-tricarboxylate. (2S,3R)-3-Hydroxybutane-1,2,3-tricarboxylate <=> (Z)-But-2-ene-1,2,3-tricarboxylate + H2O (R04425, EC 4.2.1.99). Catalysed by aconitate hydratase A / 2-methylisocitrate dehydratase: acnA (NMK50_10385).
Propanoyl-CoA <=> Propionyladenylate. Propionyladenylate + CoA <=> AMP + Propanoyl-CoA (R00926, EC 6.2.1.1). Catalysed by acetyl-CoA synthetase: acs (NMK50_09130).
Propionyladenylate <=> Propanoate. ATP + Propanoate <=> Diphosphate + Propionyladenylate (R01354, EC 6.2.1.1). Catalysed by acetyl-CoA synthetase: acs.
Enzyme N6-(dihydrolipoyl)lysine => Enzyme N6-(lipoyl)lysine. Enzyme N6-(dihydrolipoyl)lysine + NAD+ <=> Enzyme N6-(lipoyl)lysine + NADH + H+ (R07618, EC 1.8.1.4). Catalysed by dihydrolipoyl dehydrogenase: lpdA (NMK50_01900), lpdA (NMK50_09710).
Acetyl-CoA => Malonyl-CoA. ATP + Acetyl-CoA + HCO3- <=> ADP + Orthophosphate + Malonyl-CoA (R00742, EC 6.4.1.2). Catalysed by acetyl-CoA carboxylase, biotin carboxylase subunit: accC (NMK50_04700); acetyl-CoA carboxylase carboxyl transferase subunit alpha: NMK50_09630; acetyl-CoA carboxylase carboxyl transferase subunit beta: accD (NMK50_09975); acetyl-CoA carboxylase biotin carboxyl carrier protein: accB (NMK50_04705).
Succinate <=> Succinyl-CoA. ATP + Succinate + CoA <=> ADP + Orthophosphate + Succinyl-CoA (R00405, EC 6.2.1.5). Catalysed by succinyl-CoA synthetase alpha subunit: sucD (NMK50_09725); succinyl-CoA synthetase beta subunit: sucC (NMK50_09730).

The pathway described above: Propanoate metabolism - Bartonella harrusi
KEGG pathway bhar00640
Class: Metabolism > Carbohydrate metabolism
